EMBL GEMs Caballeronia glebae: Phosphate and sulfur
Organism: Caballeronia glebae
7 reactions and 1 gene.
The model file names no subsystems; reactions are grouped by the subsystem or pathway that their identifiers have in BiGG, VMH, KEGG or MetaCyc, so a group may be only a fragment of its pathway.

reaction | equation | compartment | EC | gene rule | PMID
FDMO1: FMN dependent monooxygenase  ethanesulfonate | O2 + Ethanesulfonate + Flavin mononucleotide reduced -> Acetaldehyde + FMN + H+ + H2O + Sulfite | cytosol | - | WP_086968470.1 | -
FDMO_1: FmnRD dependent monooxygenase  methanesulfonate | Methanesulfonate + O2 + Flavin mononucleotide reduced -> Formaldehyde + FMN + H+ + H2O + Sulfite | cytosol | - | WP_086968470.1 | -
FDMO2_1: FMN dependent monooxygenase  butanesulfonate | O2 + Butanesulfonate + Flavin mononucleotide reduced -> Butanal + FMN + H+ + H2O + Sulfite | cytosol | - | WP_086968470.1 | -
FDMO3_1: FMN dependent monooxygenase  hexanesulfonate | O2 + Flavin mononucleotide reduced + Hexanesulfonate -> FMN + H+ + H2O + Sulfite + Hexanal | cytosol | - | WP_086968470.1 | -
FDMO4_1: FMN dependent monooxygenase  taurine | O2 + Taurine + Flavin mononucleotide reduced -> FMN + H+ + H2O + Sulfite + Aminoacetaldehyde | cytosol | - | WP_086968470.1 | -
FDMO5_1: FMN dependent monooxygenase  sulfoacetate | O2 + Flavin mononucleotide reduced + Sulfoacetate -> FMN + Glyoxylate + H+ + H2O + Sulfite | cytosol | - | WP_086968470.1 | -
FDMO6_1: FMN dependent monooxygenase  isethionate | O2 + Flavin mononucleotide reduced + Isethionate -> FMN + Glycolaldehyde + H+ + H2O + Sulfite | cytosol | - | WP_086968470.1 | -